ACTN4
Organism: Homo sapiens
Evidence: text mining, prediction, high-throughput screens or automatic expansion of pathway diagrams; not curated as such by hand
Identifier: O43707
Protein name: Alpha-actinin-4

Text-mined or predicted regulation:
1. EGF (Pro-epidermal growth factor) acts on ACTN4 [REACH, Sparser; PMID 23466492]
2. TYRO3 (Tyrosine-protein kinase receptor TYRO3) acts on ACTN4 [Sparser; PMID 29274473]
3. STAT1 (Signal transducer and activator of transcription 1-alpha/beta) regulates transcription of ACTN4 [PAZAR, DoRothEA confidence D; PMID 17558387]
4. Transcription factors without a cited paper, each regulates transcription of ACTN4: ARID2, ATF3, CDX2, CEBPD, CUX1, ELF1, ELF3, ESRRA, ETV4, FOSL2, GATA6, GRHL2, HNF4G, HSF1, JUND, KDM5B, KLF4, KLF5, KLF6, KLF9, MAZ, MYBL2, MYNN, MYOD1, NR1H2, NR2F1, NR2F2, NR2F6, NR5A2, PBX3, PROX1, REST, RXRA, SMAD3, SNAI2, SOX13, SP1, TCF12, TCF4, TEAD4, TFAP4, YY1, ZBTB7A, ZNF175, ZNF263 [ReMap, DoRothEA confidence D]; CEBPA, CTCF, E2F4, EGR1, ESR1, FOS, FOXA1, FOXP1, GATA3, MITF, SPI1, TAL1 [PAZAR, DoRothEA confidence D]; ETS1, HNF4A, TFAP2C, VDR [PAZAR, ReMap, DoRothEA confidence B]; NRF1 [ENCODE-proximal]; SRF [ARACNe-GTEx, ReMap, DoRothEA confidence C]
5. Phosphorylation at Tyr4 by EGF [REACH, Sparser; PMID 23466492]
6. Phosphorylation at Tyr11 by TYRO3 [Sparser; PMID 29274473]